A pathway in Rattus norvegicus.

Steps of the pathway (the order is not curated; it follows the arrows of the diagram):
1. (Il1a, Il1b) -> (Il1rap, Il1r1)
2. (Il1rap, Il1r1) -> Il1rap:Il1r1:Il1a:Il1b complex
3. Il1rap:Il1r1:Il1a:Il1b complex is linked to (Irak2, Irak3, Tollip, Irak1 {P}, Myd88)
4. (Irak2, Irak3, Tollip, Irak1 {P}, Myd88) -> Ecsit
5. Ecsit -> Map3k1
6. Map3k1 -> Chuk
7. Chuk -> (Nfkb1, NFKBIA, Ikbkb, Rela)
8. (Nfkb1, NFKBIA, Ikbkb, Rela) -> Ikbkb {P}
9. (Nfkb1, NFKBIA, Ikbkb, Rela) -> (Rela, Nfkb1, NFKBIA)
10. Map3k1 -> Map2k3
11. Traf6 -> Tab1
12. Tab1 -> Map3k14
13. Map3k14 -> Chuk
14. Map3k7 -> (Map2k3, Map2k6)
15. (Map2k3, Map2k6) -> Mapk8
16. (Map2k3, Map2k6) -> Mapk14
17. Mapk8 -> Jun
18. Jun -> Jun {P} [nucleus]
19. Mapk14 -> Jun
20. DNA [nucleus] -> (IFNA1 (LOC120103162), Il6, Tgfb2, Tgfb3, Tnf, Ifnb1, Tgfb1)

Gene products (33): LOC120103162, Il6, Irak2, Irak3, Nfkb1, Nfkbia, Rela, Tgfb2, Tgfb3, Tnf, Tollip, Map2k3, Traf6, Map3k1, Ikbkb, Irak1, Mapk8, Ifnb1, Map3k7, Map3k14, Myd88, Tgfb1, Il1rn, Jun, Mapk14, Chuk, Ecsit, Map2k6, Tab1, Il1rap, Il1r1, Il1a, Il1b

This is the pathway: Signal transduction through IL1R
Rattus norvegicus pathway, WikiPathways WP4496
This pathway was inferred from Homo sapiens pathway WP4496.gpml (WP4496_r134761) with a 95.0% conversion rate.
Classified as: immune response pathway; signaling pathway

Signal transduction through IL1R.
Pathway based on Biocarta pathway (M12095).
https://cgap.nci.nih.gov/Pathways/BioCarta/h_il1rPathway

IL-1 signals primarily through the IL-1 receptor type 1 (IL-1R1). Through expression of cytokines such as TNF, TGF-beta and interferons, IL-1 holds a range of inflammatory activities that include induction of fever, expression of vascular adhesion molecules and roles in arthritis and septic shock. IL-1 binds to the respective IL-1 receptor however, it requires the IL-1 receptor accessory protein (IL-1RAP) to transduce a signal. Two kinases (IRAK-1 and IRAK-2) get activated through IL-1 binding to its receptor. Via these kinases a cascade gets activated which includes TRAF6, NF-kB activation and c-JUN activation. The IL-1 signaling cascade represents a highly conserved response to pathogens.

References:
- Cargnello M et al. (2011) Activation and function of the MAPKs and their substrates, the MAPK-activated protein kinases. Microbiol Mol Biol Rev. PMID 21372320
- O'Neill LA et al. (1998) Signal transduction pathways activated by the IL-1 receptor family: ancient signaling machinery in mammals, insects, and plants. J Leukoc Biol. PMID 9620655